Tricarboxylic acid cycle in Oceanidesulfovibrio indonesiensis

Class: Carbohydrate metabolism. Proteins placed by automatic annotation (unreviewed entries).

Sub-pathway: isocitrate from oxaloacetate
Step 1 of 2: citrate synthase (unknown stereospecificity) (EC 2.3.3.16); citrate (Si)-synthase (EC 2.3.3.1). Genes: gltA (DPQ33_04350, A0A7M3MH27)
  oxaloacetate + acetyl-CoA + H2O = citrate + CoA + H(+) [RHEA:16845]
Step 2 of 2: aconitate hydratase (EC 4.2.1.3). Genes: DPQ33_12805 (A0A7M3MD98)
  citrate = D-threo-isocitrate [RHEA:10336]

Not placed at a step:
Other members. Genes: DPQ33_05905 (A0A7M3MGV9)
